Protein modification > phosphorylation > TKL protein kinase superfamily > LRR-VI protein kinase families
Dioscorea dumetorum, MapMan bin assignment (PLAZA 5.0)

Identifier: 18.4.1.6
Parent bin: Protein modification > phosphorylation > TKL protein kinase superfamily
Child terms with annotated genes: Protein modification > phosphorylation > TKL protein kinase superfamily > LRR-VI protein kinase families > protein kinase (LRR-VI-1) (8); Protein modification > phosphorylation > TKL protein kinase superfamily > LRR-VI protein kinase families > protein kinase (LRR-VI-2) (10)

Protein modification > phosphorylation > TKL protein kinase superfamily > LRR-VI protein kinase families > protein kinase (LRR-VI-1) (8):
DDU693G0025, DDU733G0020, DDU119G0002, DDU521G0159, DDU624G0031, DDU739G0403, DDU509G0194, DDU122G0012

Protein modification > phosphorylation > TKL protein kinase superfamily > LRR-VI protein kinase families > protein kinase (LRR-VI-2) (10):
- DDU059G0387
- DDU110G0012
- DDU173G0007
- DDU256G0182
- DDU314G0115
- DDU407G0014
- DDU556G0363
- DDU653G0004
- DDU689G0399
- DDU743G0046
